phytosterol biosynthesis (plants)

Organism: Camptotheca acuminata
Source: CacuminataCyc enzyme list, placed on PMN pathways by enzyme name (computationally predicted pathway/genome database)

Reactions in order:
[epoxysqualene biosynthesis]
1. 2 (2E,6E)-farnesyl diphosphate + NAD(P)H + H+ <=> squalene + 2 diphosphate + NAD(P)+ (EC 2.5.1.21; RXN-13162)
   enzyme: squalene synthase, encoded by CACGENE26756, CACGENE22655
2. squalene + dioxygen + a reduced [NADPH-hemoprotein reductase] => (3S)-2,3-epoxy-2,3-dihydrosqualene + H2O + an oxidized [NADPH-hemoprotein reductase] (EC 1.14.14.17; SQUALENE-MONOOXYGENASE-RXN)
   enzyme: squalene,NADPH:oxygen oxidoreductase (2,3-epoxidizing), encoded by CACGENE07848, CACGENE10395, CACGENE19770, CACGENE19771, CACGENE01362, CACGENE01962, CACGENE01963, CACGENE01966, CACGENE01967, CACGENE21376, CACGENE22434, CACGENE22435, CACGENE22436, CACGENE22437, CACGENE22438, CACGENE22439, CACGENE04201, CACGENE04202
3. (3S)-2,3-epoxy-2,3-dihydrosqualene => cycloartenol (EC 5.4.99.8; CYCLOARTENOL-SYNTHASE-RXN)
   enzyme: cycloartenol synthase, encoded by CACGENE20020, CACGENE20021
4. S-adenosyl-L-methionine + cycloartenol => H+ + S-adenosyl-L-homocysteine + 24-methylenecycloartanol (EC 2.1.1.41; RXN-4021)
   no enzyme is linked to this step in the database
5. 24-methylenecycloartanol + NADH + dioxygen + H+ => 4α-hydroxymethyl,4β,14α-dimethyl-9β,19-cyclo-5α-ergost-24(24^1)-en-3β-ol + NAD+ + H2O (EC 1.14.13; RXN-11926)
   no enzyme is linked to this step in the database
6. 4α-hydroxymethyl,4β,14α-dimethyl-9β,19-cyclo-5α-ergost-24(24^1)-en-3β-ol + NADH + dioxygen + H+ => 4α-formyl,4β,14α-dimethyl-9β,19-cyclo-5α-ergost-24(24^1)-en-3β-ol + NAD+ + 2 H2O (EC 1.14.13; RXN-11925)
   no enzyme is linked to this step in the database
7. 4α-formyl,4β,14α-dimethyl-9β,19-cyclo-5α-ergost-24(24^1)-en-3β-ol + NADH + dioxygen => 4α-carboxy-4β,14α-dimethyl-9β,19-cyclo-5α-ergost-24(24^1)-en-3β-ol + NAD+ + H2O (EC 1.14.13; RXN-11927)
   no enzyme is linked to this step in the database
8. 4α-carboxy-4β,14α-dimethyl-9β,19-cyclo-5α-ergost-24(24^1)-en-3β-ol + NAD+ => cycloeucalenone + NADH + CO2 (EC 1.1.1.eh; RXN-11928)
   no enzyme is linked to this step in the database
9. cycloeucalenone + NADPH + H+ => cycloeucalenol + NADP+ (EC 1.1.1.270; RXN-11929)
   no enzyme is linked to this step in the database
10. cycloeucalenol => obtusifoliol (EC 5.5.1.9; CYCLOEUCALENOL-CYCLOISOMERASE-RXN)
   enzyme: cycloeucalenol isomerase, encoded by CACGENE23891
11. obtusifoliol + 3 dioxygen + 3 reduced [NADPH-hemoprotein reductase] => 4α-methyl-5α-ergosta-8,14,24(28)-trien-3β-ol + formate + 4 H2O + 3 oxidized [NADPH-hemoprotein reductase] + H+ (EC 1.14.14.154; 1.14.13.70-RXN)
   no enzyme is linked to this step in the database
12. 4α-methyl-5α-ergosta-8,14,24(28)-trien-3β-ol + NADPH + H+ => 4α-methyl-5α-ergosta-8,24-dien-3β-ol + NADP+ (EC 1.3.1.70; RXN-4144)
   no enzyme is linked to this step in the database
13. 4α-methyl-5α-ergosta-8,24-dien-3β-ol => 24-methylenelophenol (EC 5.3.3.5; RXN-4161)
   no enzyme is linked to this step in the database
14. S-adenosyl-L-methionine + 24-methylenelophenol => H+ + 24-ethylidenelophenol + S-adenosyl-L-homocysteine (EC 2.1.1.143; 2.1.1.143-RXN)
   enzyme: sterol 24C methyltransferase, encoded by CACGENE13888, CACGENE01027, CACGENE20162
15. 24-ethylidenelophenol + NADH + dioxygen + H+ => 4α-hydroxymethyl-stigmasta-7,24(24^1)-dien-3β-ol + NAD+ + H2O (EC 1.14.13; RXN-11935)
   no enzyme is linked to this step in the database
16. 4α-hydroxymethyl-stigmasta-7,24(24^1)-dien-3β-ol + NADH + dioxygen + H+ => 4α-formyl-stigmasta-7,24(24^1)-dien-3β-ol + NAD+ + 2 H2O (EC 1.14.13; RXN-11936)
   no enzyme is linked to this step in the database
17. 4α-formyl-stigmasta-7,24(24^1)-dien-3β-ol + NADH + dioxygen => 4α-carboxy-stigmasta-7,24(24^1)-dien-3β-ol + NAD+ + H2O (EC 1.14.13; RXN-11937)
   no enzyme is linked to this step in the database
18. 4α-carboxy-stigmasta-7,24(24^1)-dien-3β-ol + NAD+ => avenastenone + NADH + CO2 (EC 1.1.1.eh; RXN-11938)
   no enzyme is linked to this step in the database
19. avenastenone + NADPH + H+ => avenasterol + NADP+ (EC 1.1.1.270; RXN-11939)
   no enzyme is linked to this step in the database
20. avenasterol + 2 ferrocytochrome b5 + dioxygen + 2 H+ => 5-dehydroavenasterol + 2 ferricytochrome b5 + 2 H2O (EC 1.14.19.20; RXN-4209)
   no enzyme is linked to this step in the database
21. 5-dehydroavenasterol + NADPH + H+ => isofucosterol + NADP+ (EC 1.3.1.21; RXN-4210)
   no enzyme is linked to this step in the database
22. isofucosterol => Δ24-25-sitosterol (RXN-4221)
   no enzyme is linked to this step in the database
23. Δ24-25-sitosterol + H+ + NADPH => sitosterol + NADP+ (RXN-4224)
   no enzyme is linked to this step in the database
24. sitosterol + a reduced [NADPH-hemoprotein reductase] + dioxygen => stigmasterol + an oxidized [NADPH-hemoprotein reductase] + 2 H2O (EC 1.14.19.41; RXN-4243)
   enzyme: C-22 sterol desaturase, encoded by CACGENE26594
25. 24-methylenelophenol + dioxygen + NADH + H+ => 4α-hydroxymethyl-ergosta-7,24(24^1)-dien-3β-ol + NAD+ + H2O (EC 1.14.13; RXN-11930)
   no enzyme is linked to this step in the database
   follows step 13
26. 4α-hydroxymethyl-ergosta-7,24(24^1)-dien-3β-ol + dioxygen + NADH + H+ => 4α-formyl-ergosta-7,24(24^1)-dien-3β-ol + NAD+ + 2 H2O (EC 1.14.13; RXN-11931)
   no enzyme is linked to this step in the database
27. 4α-formyl-ergosta-7,24(24^1)-dien-3β-ol + dioxygen + NADH => 4α-carboxy-ergosta-7,24(24^1)-dien-3β-ol + NAD+ + H2O (EC 1.14.13; RXN-11932)
   no enzyme is linked to this step in the database
28. 4α-carboxy-ergosta-7,24(24^1)-dien-3β-ol + NAD+ => episterone + NADH + CO2 (EC 1.1.1.eh; RXN-11933)
   no enzyme is linked to this step in the database
29. episterone + NADPH + H+ => episterol + NADP+ (EC 1.1.1; RXN-11934)
   no enzyme is linked to this step in the database
30. episterol + dioxygen + 2 ferrocytochrome b5 + 2 H+ => ergosta-5,7,24(28)-trien-3β-ol + 2 H2O + 2 ferricytochrome b5 (EC 1.14.19.20; RXN3O-218)
   enzyme: epi-sterol-desaturase, encoded by CACGENE17163, CACGENE17167, CACGENE02504, CACGENE05756
31. ergosta-5,7,24(28)-trien-3β-ol + NADPH + H+ => 24-methylenecholesterol + NADP+ (EC 1.3.1.21; RXN-707)
   no enzyme is linked to this step in the database
32. 24-methylenecholesterol => 24-methyldesmosterol (RXN-4222)
   no enzyme is linked to this step in the database
33. 24-methyldesmosterol + a reduced two electron carrier => 24-epi-campesterol + an oxidized electron carrier (EC 1.3; RXN-8353)
   no enzyme is linked to this step in the database
34. 24-epi-campesterol + NADPH + H+ + dioxygen => brassicasterol + NADP+ + 2 H2O (EC 1.14.19.41; RXN-8352)
   no enzyme is linked to this step in the database
35. H+ + 24-methyldesmosterol + NADPH => campesterol + NADP+ (EC 1.3; RXN-708)
   no enzyme is linked to this step in the database
   follows step 32
36. campesterol + NADP+ => H+ + crinosterol + NADPH (EC 1.3.1; RXN-4242)
   no enzyme is linked to this step in the database

Genes (31): CACGENE26756, CACGENE22655, CACGENE07848, CACGENE10395, CACGENE19770, CACGENE19771, CACGENE01362, CACGENE01962, CACGENE01963, CACGENE01966, CACGENE01967, CACGENE21376, CACGENE22434, CACGENE22435, CACGENE22436, CACGENE22437, CACGENE22438, CACGENE22439, CACGENE04201, CACGENE04202, CACGENE20020, CACGENE20021, CACGENE23891, CACGENE13888, CACGENE01027, CACGENE20162, CACGENE26594, CACGENE17163, CACGENE17167, CACGENE02504, CACGENE05756

Identifier: PWY-2541
Pathway class: Triterpenoid Biosynthesis; Sterol Biosynthesis
Sub-pathways: epoxysqualene biosynthesis
Linked pathways: (2E,6E)-farnesyl diphosphate -> trans, trans-farnesyl diphosphate biosynthesis; campesterol -> brassinosteroid biosynthesis II -> brassinosteroid biosynthesis I
Evidence in the reference record: experimental
References: PMID 15377227, 9927639, 15078327, 10356290, 12215500, 11319028, 12100483

Summary (from the reference record of this pathway):
General Background Sterols are isoprenoid-derived molecules that have essential functions in eukaryotes in general, and in higher plants in particular. In vertebrates cholesterol is by far the major sterol, whereas a mixture of various sterols is present in higher plants: sitosterol (usually predominant), stigmasterol, campesterol, isofucosterol, brassicasterol and cholesterol. Sterols are present in three forms: free sterols (the major form with a free 3β-hydroxyl), steryl esters and steryl glucosides. Free sterols are integral components of the membrane lipid bilayer and thus interact with some molecular species of phosphoglycero(sphingo) lipids. The extent of this interaction plays a functional role in the regulation of membrane fluidity and permeability. Sterols have also been shown to play important roles in embryonic development of vertebrates and the formation of membrane microdomains (rafts), which may constitute signaling centers for multiple pathways [PMID 11278759]. Finally, sterols are precursors of compounds with a high physiological activity such as brassinosteroids, an important class of plant hormones involved in growth and development [PMID 8602526], ecdysteroids in invertebrates [PMID 7791536] and plants, and antheridiol and oogoniols, sexual pheromones of aquatic fungi belonging to the saprolegniale class [PMID 1913877]. In plants: The sterol biosynthesis pathway is essentially linear until reaching 24-methylene lophenol, with a bifurcation downstream of this compound that results in two main pathways leading to 24-methyl- and 24-ethyl-sterols. The simplicity of this pathway is essentially due to i) the relatively high substrate specificity of most enzymes from the postsqualene segment of the biosynthetic chain and ii) to the channeling of substrates/products through microdomains of the endoplasmic reticulum [PMID 15377227]. A number of minor sterols have been detected suggesting that in addition to the main sterol biosynthesis pathway depicted here a number of side pathways exist. Those compounds remain largely undetected until sterol biosynthesis inhibitors are used or genes encoding various enzymes of the biosynthesis pathways are mutated. Our knowledge of the sterol biosynthesis pathway in plants results largely from the study of Arabidopsis thaliana mutants and through detecting the accumulated intermediates and/or functional complementation of the mutant phenotypes with wild type genes. Key Notes on the Enzymes: i) Of the many enzymes involved in the sterol biosynthesis pathway, very few have been purified to homogeneity. Nonetheless many genes encoding those proteins have been cloned in Arabidopsis and have been expressed in heterologous systems where the substrate specificity of the corresponding enzymes has been assessed (see individual comments on particular enzymes). ii) One of the major rate-limiting steps of this pathway is the C-24 methylation of cycloartenol catalyzed by sterol methyltransferases 1 (SMT1). iii) The obtusifoliol 14α-demethylase OBT14DM (CYP51) from Zea mays (corn) has been described as a major potential herbicide target.
